Protein modification > phosphorylation > protein tyrosine phosphatase (PTP) superfamily > PTP phosphatase (LMW)
Erigeron canadensis, MapMan bin assignment (PLAZA 5.0)

Identifier: 18.4.24.2
Parent bin: Protein modification > phosphorylation > protein tyrosine phosphatase (PTP) superfamily

Genes assigned to this bin (1):
- ECA248G2248
